# Protein biosynthesis > organelle machinery > plastidial ribosome > large ribosomal subunit proteome > component psRPL13

Organism: Prasinoderma coloniale
Source: MapMan bin assignment (PLAZA 5.0)

Genes assigned to this bin (1):
- PRCOL_00006181

Identifier: 17.7.2.1.11
Parent bin: Protein biosynthesis > organelle machinery > plastidial ribosome > large ribosomal subunit proteome
